# RNA biosynthesis > RNA polymerase II-dependent transcription > transcription co-activation > MEDIATOR complex > head module > component MED20

Organism: Oryza brachyantha
Source: MapMan bin assignment (PLAZA 5.0)

Genes assigned to this bin (1):
- MED20

Identifier: 15.3.4.4.1.7
Parent bin: RNA biosynthesis > RNA polymerase II-dependent transcription > transcription co-activation > MEDIATOR complex > head module
